One subsystem of 16bestgem Chordaria linearis, a genome-scale metabolic model of Chordaria linearis: 6 reactions and 31 genes.

- a 2,3,4-saturated fatty acid + CoA + ATP => a 2,3,4-saturated fatty acyl CoA + diphosphate + AMP in the cytosol. 2,3,4-saturated fatty acyl-CoA synthetase, encoded by (C_linearis_contig5_11584_1) or (C_linearis_contig76_15221_1) or (C_linearis_contig5_11584_1 and C_linearis_contig7_14428_1) or (C_linearis_contig44_10836_1) or (C_linearis_contig29_7485_1) or (C_linearis_contig7_14428_1).
- a 2,3,4-saturated fatty acyl CoA + an oxidized electron-transfer flavoprotein + H+ => a (2E)-2-enoyl-CoA + a reduced electron-transfer flavoprotein in the cytosol. acyl CoA dehydrogenase, encoded by (C_linearis_contig5_11673_1) or (C_linearis_contig5_11623_1) or (C_linearis_contig53_12216_1) or (C_linearis_contig4_9938_1).
- a (3Z)-alk-3-enoyl-CoA <=> a (2E)-2-enoyl-CoA in the cytosol. Acetylene-allene isomerase, encoded by (C_linearis_contig14_2848_1) or (C_linearis_contig53_12264_1) or (C_linearis_contig66_13882_1).
- a (2E)-2-enoyl-CoA + H2O => a 2,3,4-saturated (3S)-3-hydroxyacyl-CoA in the cytosol. enoyl-CoA hydratase, encoded by (C_linearis_contig2_4725_1) or (C_linearis_contig43_10643_1) or (C_linearis_contig11_1278_1) or (C_linearis_contig11_1390_1) or (C_linearis_contig53_12264_1) or (C_linearis_contig6_13133_1) or (C_linearis_contig66_13882_1) or (C_linearis_contig6_12987_1) or (C_linearis_contig53_12308_1) or (C_linearis_contig21_5445_1) or (C_linearis_contig25_6276_1) or (C_linearis_contig11_1390_1 and C_linearis_contig6_12987_1) or (C_linearis_contig158_3512_1).
- a 2,3,4-saturated (3S)-3-hydroxyacyl-CoA + NAD+ => a 2,3,4-saturated 3-oxoacyl-CoA + NADH + H+ in the cytosol. 3-hydroxyacyl-CoA dehydrogenase, encoded by (C_linearis_contig39_9686_1) or (C_linearis_contig2_4725_1) or (C_linearis_contig11_1278_1) or (C_linearis_contig62_13486_1) or (C_linearis_contig53_12264_1) or (C_linearis_contig13_2333_1) or (C_linearis_contig6_13133_1) or (C_linearis_contig6_13002_1) or (C_linearis_contig59_12849_1 and C_linearis_contig52_12093_1).
- a 2,3,4-saturated 3-oxoacyl-CoA + CoA => a 2,3,4-saturated fatty acyl CoA + acetyl-CoA in the cytosol. 2-methylacetoacetyl-CoA thiolase [misleading], encoded by (C_linearis_contig11_1278_1) or (C_linearis_contig66_13894_1) or (C_linearis_contig2_4725_1) or (C_linearis_contig4_9946_1) or (C_linearis_contig10_625_1).

Subsystem: fatty acid beta-oxidation I